# Lipid metabolism > lipid degradation > fatty acid degradation > auxiliary degradation activities > dienoyl-CoA isomerase

Organism: Selaginella moellendorffii
Source: MapMan bin assignment (PLAZA 5.0)

Genes assigned to this bin (1):
- SMO171G0023

Identifier: 5.7.3.5.2
Parent bin: Lipid metabolism > lipid degradation > fatty acid degradation > auxiliary degradation activities
